A KEGG organism pathway
Organism: Fusobacterium nucleatum subsp. nucleatum ATCC 25586 (Prokaryotes > Bacteria > Fusobacteriota > Fusobacterium)
The steps and any description are KEGG's general ones. This genome's genes are matched to them by orthology.

## Reactions
  L-Glutamate <=> Ammonia + 2-Oxoglutarate. L-Glutamate + NAD+ + H2O <=> 2-Oxoglutarate + Ammonia + NADH + H+ (R00243, EC 1.4.1.2). Catalysed by glutamate dehydrogenase: FN0488.
  L-Glutamine => Ammonia + L-Glutamate. L-Glutamine + H2O <=> L-Glutamate + Ammonia (R00256, EC 3.5.1.2, 6.3.5.5). Catalysed by glutaminase: FN1397; carbamoyl-phosphate synthase large subunit: FN0422; carbamoyl-phosphate synthase small subunit: FN0421.
  L-Glutamine => Carbamoyl phosphate. 2 ATP + L-Glutamine + HCO3- + H2O <=> 2 ADP + Orthophosphate + L-Glutamate + Carbamoyl phosphate (R00575, EC 6.3.5.5). Catalysed by carbamoyl-phosphate synthase large subunit: FN0422; carbamoyl-phosphate synthase small subunit: FN0421.
  L-Glutamine => D-Glucosamine 6-phosphate. L-Glutamine + D-Fructose 6-phosphate <=> L-Glutamate + D-Glucosamine 6-phosphate (R00768, EC 2.6.1.16). Catalysed by glutamine---fructose-6-phosphate transaminase (isomerizing): FN0452.
  L-Glutamine => 5-Phosphoribosylamine. 5-Phosphoribosylamine + Diphosphate + L-Glutamate <=> L-Glutamine + 5-Phospho-alpha-D-ribose 1-diphosphate + H2O (R01072, EC 2.4.2.14). Catalysed by amidophosphoribosyltransferase: FN0987.
  L-Aspartate <=> Oxaloacetate. L-Aspartate + 2-Oxoglutarate <=> Oxaloacetate + L-Glutamate (R00355, EC 2.6.1.1). Catalysed by aspartate aminotransferase: FN1152.
  L-Aspartate => Oxaloacetate. L-Aspartate + H2O + Oxygen <=> Oxaloacetate + Ammonia + Hydrogen peroxide (R00357, EC 1.4.3.16). Catalysed by L-aspartate oxidase: FN0009.
  L-Aspartate => L-Asparagine. ATP + L-Aspartate + Ammonia <=> AMP + Diphosphate + L-Asparagine (R00483, EC 6.3.1.1). Catalysed by aspartate--ammonia ligase: FN0776.
  L-Asparagine => L-Aspartate. L-Asparagine + H2O <=> L-Aspartate + Ammonia (R00485, EC 3.5.1.1). Catalysed by L-asparaginase: FN0751.
  L-Aspartate => N6-(1,2-Dicarboxyethyl)-AMP. GTP + IMP + L-Aspartate <=> GDP + Orthophosphate + N6-(1,2-Dicarboxyethyl)-AMP (R01135, EC 6.3.4.4). Catalysed by adenylosuccinate synthase: FN1605.
  N6-(1,2-Dicarboxyethyl)-AMP => Fumarate. N6-(1,2-Dicarboxyethyl)-AMP <=> Fumarate + AMP (R01083, EC 4.3.2.2). Catalysed by adenylosuccinate lyase: FN0368.
  L-Aspartate => N-Carbamoyl-L-aspartate. Carbamoyl phosphate + L-Aspartate <=> Orthophosphate + N-Carbamoyl-L-aspartate (R01397, EC 2.1.3.2). Catalysed by aspartate carbamoyltransferase catalytic subunit: FN0419.

The pathway described above: Alanine, aspartate and glutamate metabolism - Fusobacterium nucleatum subsp. nucleatum ATCC 25586
KEGG pathway fnu00250
Class: Metabolism > Amino acid metabolism
